A KEGG organism pathway
Organism: Venturia canescens (Eukaryotes > Animals > Insects > Hymenoptera)
Genes are placed on KEGG's reference pathway by orthology. The organism may not use every step.

## Reaction sequence 1
Step 1: sn-Glycerol 3-phosphate => 1-Acyl-sn-glycerol 3-phosphate. sn-Glycerol 3-phosphate + Acyl-CoA <=> 1-Acyl-sn-glycerol 3-phosphate + CoA (R00851, EC 2.3.1.15). Catalysed by glycerol-3-phosphate O-acyltransferase 1/2: mino (122406641); glycerol-3-phosphate O-acyltransferase 3/4: Gpat4 (122406861).
Step 2: 1-Acyl-sn-glycerol 3-phosphate => Phosphatidate. Phosphatidate + CoA <=> 1-Acyl-sn-glycerol 3-phosphate + Acyl-CoA (R02241, EC 2.3.1.51). Catalysed by lysophosphatidate acyltransferase: 122408682, Agpat1 (122411556); lysocardiolipin and lysophospholipid acyltransferase: 122412635; lysophosphatidic acid acyltransferase / lysophosphatidylinositol acyltransferase: 122412758.
Step 3: Phosphatidate => 1,2-Diacyl-sn-glycerol. Phosphatidate + H2O <=> 1,2-Diacyl-sn-glycerol + Orthophosphate (R02239, EC 3.1.3.4). Catalysed by phospholipid phosphatase: wun (122413198); phosphatidate phosphatase LPIN: Lpin (122415742); diacylglycerol diphosphate phosphatase / phosphatidate phosphatase: 122407893.
Step 4: 1,2-Diacyl-sn-glycerol => Triacylglycerol. Triacylglycerol + CoA <=> 1,2-Diacyl-sn-glycerol + Acyl-CoA (R02251, EC 2.3.1.20). Catalysed by diacylglycerol O-acyltransferase 1: mdy (122418048).

## Reaction sequence 2
Step 1: Triacylglycerol => 1,2-Diacyl-sn-glycerol. Triacylglycerol + H2O <=> 1,2-Diacyl-sn-glycerol + Fatty acid (R02250, EC 3.1.1.3). Catalysed by pancreatic triacylglycerol lipase: 122409938, 122414745, 122418190, 122419191; pancreatic lipase-related protein 1: 122406197, 122419022.
Step 2: 1,2-Diacyl-sn-glycerol => 1-Acylglycerol. 1,2-Diacyl-sn-glycerol + H2O <=> 1-Acylglycerol + Fatty acid (R02687, EC 3.1.1.3). Catalysed by pancreatic triacylglycerol lipase: 122409938, 122414745, 122418190, 122419191; pancreatic lipase-related protein 1: 122406197, 122419022.
Step 3: 1-Acylglycerol => Glycerol. 1-Acylglycerol + H2O <=> Glycerol + Fatty acid (R01351, EC 3.1.1.23). Catalysed by abhydrolase domain-containing protein 16A: 122416815.

## Further reactions
Glycerol => sn-Glycerol 3-phosphate. ATP + Glycerol <=> ADP + sn-Glycerol 3-phosphate (R00847, EC 2.7.1.30). Catalysed by glycerol kinase: Gk1 (122409060), 122413948, Gk2 (122414336), mri (122417371).
1-Acylglycerol => 1-Acyl-sn-glycerol 3-phosphate. ATP + 1-Acylglycerol <=> ADP + 1-Acyl-sn-glycerol 3-phosphate (R02757, EC 2.7.1.94). Catalysed by acylglycerol kinase: Mulk (122407476).
1-Acylglycerol => 1,2-Diacyl-sn-glycerol. Acyl-CoA + 1-Acylglycerol <=> CoA + 1,2-Diacyl-sn-glycerol (R03755, EC 2.3.1.22). Catalysed by 2-acylglycerol O-acyltransferase 1: 122409251.
1,2-Diacyl-sn-glycerol => Phosphatidate. ATP + 1,2-Diacyl-sn-glycerol <=> ADP + Phosphatidate (R02240, EC 2.7.1.107). Catalysed by diacylglycerol kinase (ATP): rdgA (122406570), 122409796, Dgkepsilon (122414331), 122418347.
1-Acylglycerol => 1,2-Diacyl-sn-glycerol. 2,3-Dehydroacyl-CoA + 1-Acylglycerol <=> CoA + 1,2-Diacyl-sn-glycerol (R03756, EC 2.3.1.22). Catalysed by 2-acylglycerol O-acyltransferase 1: 122409251.
Glycerol <=> D-Glyceraldehyde. Glycerol + NAD+ <=> D-Glyceraldehyde + NADH + H+ (R01036, EC 1.1.1.21). Catalysed by aldehyde reductase: 122419043, 122419045.
D-Glyceraldehyde <=> D-Glycerate. D-Glyceraldehyde + NAD+ + H2O <=> D-Glycerate + NADH + H+ (R01752, EC 1.2.1.3). Catalysed by aldehyde dehydrogenase (NAD+): Aldh (122412430), 122415823, 122416038, 122416060; aldehyde dehydrogenase family 7 member A1: Aldh7A1 (122410048).
D-Glycerate => 2-Phospho-D-glycerate. D-Glycerate + ATP <=> 2-Phospho-D-glycerate + ADP (R08572, EC 2.7.1.165). Catalysed by glycerate 2-kinase: 122405618, 122411068.
Glycerol <=> D-Glyceraldehyde. Glycerol + NADP+ <=> D-Glyceraldehyde + NADPH + H+ (R01041, EC 1.1.1.2, 1.1.1.21). Catalysed by alcohol dehydrogenase (NADP+): 122419043, 122409881, 122419044; aldehyde reductase: 122419043, 122419045.

This pathway is Glycerolipid metabolism - Venturia canescens.
KEGG pathway vcan00561
Class: Metabolism > Lipid metabolism

## Modules complete in this genome
Acylglycerol degradation (M00098)
Triacylglycerol biosynthesis (M00089)
